Malonyl-CoA biosynthesis in Devosia aurantiaca

Class: Lipid metabolism. Proteins placed by automatic annotation (unreviewed entries).

Sub-pathway: malonyl-CoA from acetyl-CoA
Step 1 of 1: biotin carboxylase (EC 6.3.4.14). Genes: accC (G5575_08485, A0A6M1SDE6)
  N(6)-biotinyl-L-lysyl-[protein] + hydrogencarbonate + ATP = N(6)-carboxybiotinyl-L-lysyl-[protein] + ADP + phosphate + H(+) [RHEA:13501]
Step 1 of 1: acetyl-CoA carboxytransferase (EC 2.1.3.15). Genes: accA (G5575_00245, A0A6M1S8D7), accD (G5575_03235, A0A6M1SI05)
  N(6)-carboxybiotinyl-L-lysyl-[protein] + acetyl-CoA = N(6)-biotinyl-L-lysyl-[protein] + malonyl-CoA [RHEA:54728]
